signalling > receptor kinases > RKF3 like;protein > postranslational modification
Chlamydomonas reinhardtii, MapMan bin assignment (MapMan 3, JGI v5.5)

Parent bin: signalling > receptor kinases > RKF3 like;protein
Child terms with annotated genes: signalling > receptor kinases > RKF3 like;protein > postranslational modification > kinase (1)

signalling > receptor kinases > RKF3 like;protein > postranslational modification > kinase (1):
- CHLRE_12g545950v5 (uncharacterized protein)
